# RNA processing > RNA modification > pseudouridylation

Organism: Solanum tuberosum
Source: MapMan bin assignment (PLAZA 5.0)

RNA processing > RNA modification > pseudouridylation > tRNA pseudouridine synthase (TruA) (7):
- LOC102585116 (tRNA pseudouridine synthase A, mitochondrial)
- LOC102588947 (tRNA pseudouridine(38/39) synthase)
- LOC102591350 (tRNA pseudouridine synthase A)
- LOC102600948 (tRNA pseudouridine synthase A 1)
- PGSC0003DMG400018825
- PGSC0003DMG401009562
- PGSC0003DMG402009562

RNA processing > RNA modification > pseudouridylation > tRNA pseudouridine synthase (TruB) (1):
LOC102583778

RNA processing > RNA modification > pseudouridylation > dual-specificity tRNA/rRNA pseudouridine synthase (RluA) (6):
- LOC102581156 (RNA pseudouridine synthase 2, chloroplastic)
- LOC102580767 (RNA pseudouridine synthase 3, mitochondrial)
- LOC102602144 (RNA pseudouridine synthase 4, mitochondrial)
- LOC102604156 (RNA pseudouridine synthase 1)
- PGSC0003DMG401015497
- PGSC0003DMG400031733

RNA processing > RNA modification > pseudouridylation > tRNA pseudouridine synthase (Pus10) (1):
LOC102587777

Identifier: 16.5.3
Parent bin: RNA processing > RNA modification
Child terms with annotated genes: RNA processing > RNA modification > pseudouridylation > tRNA pseudouridine synthase (TruA) (7); RNA processing > RNA modification > pseudouridylation > tRNA pseudouridine synthase (TruB) (1); RNA processing > RNA modification > pseudouridylation > dual-specificity tRNA/rRNA pseudouridine synthase (RluA) (6); RNA processing > RNA modification > pseudouridylation > tRNA pseudouridine synthase (Pus10) (1)
